Archaella in Haloferax volcanii DS2

Genome GCF_000025685.1 (Euryarchaeota); 10 of 14 orthologous groups present.

- ArlA, Archaellin (archaeal flagellin) ArlA/FlaB (COG1681): HVO_RS10515 (WP_004043732.1, 213 aa), HVO_RS10520 (WP_013035369.1, 220 aa)
- ArlJ, Archaellum membrane component ArlJ/FlaJ (COG1955): HVO_RS07680 (WP_004044315.1, 639 aa), HVO_RS09660 (WP_004043910.1, 707 aa), HVO_RS10270 (WP_004043781.1, 680 aa), HVO_RS10555 (WP_004043724.1, 580 aa), HVO_RS16190 (WP_004042275.1, 708 aa)
- ArlH, Archaellum ATP-binding component ArlH/FlaH (COG2874): HVO_RS10545 (WP_004043726.1, 249 aa)
- ArlD, Archaellum component ArlD/ArlE/FlaD/FlaE (COG3351): HVO_RS10470 (WP_004043741.1, 151 aa), HVO_RS10485 (WP_004043738.1, 176 aa), HVO_RS10530 (WP_004043729.1, 484 aa)
- ArlF, Archaellum component ArlF, ArlF/FlaF/FlaG flagellin family (COG3353): HVO_RS10535 (WP_004043728.1, 145 aa)
- ArlG, Archaellum component ArlG, ArlG/FlaF/FlaG flagellin family (COG3354): HVO_RS10540 (WP_004043727.1, 149 aa)
- AbfR1, Transcriptional regulator of archaellar biosynthesis/biofilm formation AfbR (COG3355): HVO_RS05515 (WP_004045280.1, 103 aa), HVO_RS07085 (WP_004044428.1, 130 aa), HVO_RS10065 (WP_004043821.1, 115 aa), HVO_RS11255 (WP_004043579.1, 126 aa), HVO_RS13540 (WP_004041727.1, 543 aa), HVO_RS19070 (WP_004044838.1, 123 aa), HVO_RS19995 (WP_004043328.1, 229 aa)
- ArnR, Transcriptional regulator of archaellar expression ArnR (COG4742): HVO_RS01350 (WP_004041261.1, 262 aa), HVO_RS03000 (WP_013035134.1, 253 aa), HVO_RS03250 (WP_004043227.1, 264 aa), HVO_RS13005 (WP_004041615.1, 189 aa), HVO_RS17465 (WP_004042765.1, 267 aa), HVO_RS17650 (WP_004042849.1, 265 aa)
- CheF, Archaeal chemotaxis protein CheF (COG2469): HVO_RS10560 (WP_171810349.1, 337 aa), HVO_RS10570 (WP_004043721.1, 288 aa)
- TbsP, Regulator of haloarchaeal motility, adhesion and cell morphology (COG6084): HVO_RS18535 (WP_004044677.1, 275 aa)
Not found in this genome: ArlC (COG3352), ArlK (COG6082), ArlX (COG6090), EarA (COG3373)
